Phenylalanine metabolism in Anaeroplasma bactoclasticum ATCC 27112
Subsystem of AGORA2 Anaeroplasma bactoclasticum ATCC 27112, a genome-scale metabolic model of Anaeroplasma bactoclasticum ATCC 27112, version 2.01. It holds 9 reactions and 9 genes.

- D-Erythrose 4-phosphate + Water + Phosphoenolpyruvate => 2-Dehydro-3-deoxy-D-arabino-heptonate 7-phosphate + hydrogenphosphate in the cytosol. 3-deoxy-D-arabino-heptulosonate 7-phosphate synthetase (EC 4.1.2.15), encoded by unknown gene and Anaeroplasma_bactoclasticum_ATCC_27112__.RAST.CDS.290 and unknown gene.
- 2-Dehydro-3-deoxy-D-arabino-heptonate 7-phosphate => 3-Dehydroquinate + hydrogenphosphate in the cytosol. 3-dehydroquinate synthase (EC 4.2.3.4), encoded by Anaeroplasma_bactoclasticum_ATCC_27112__.RAST.CDS.1318.
- 3-Dehydroquinate => 3-Dehydroshikimate + Water in the cytosol. 3-dehydroquinate dehydratase, irreversible (EC 4.2.1.10), encoded by Anaeroplasma_bactoclasticum_ATCC_27112__.RAST.CDS.923.
- 3-Dehydroshikimate + proton + Nicotinamide adenine dinucleotide phosphate - reduced <=> Nicotinamide adenine dinucleotide phosphate + Shikimate in the cytosol. shikimate dehydrogenase (EC 1.1.1.25), no gene assigned.
- ATP + Shikimate => ADP + proton + Shikimate 5-phosphate in the cytosol. shikimate kinase (EC 2.7.1.71), encoded by Anaeroplasma_bactoclasticum_ATCC_27112__.RAST.CDS.924.
- Phosphoenolpyruvate + Shikimate 5-phosphate <=> 5-O-(1-Carboxyvinyl)-3-phosphoshikimate + hydrogenphosphate in the cytosol. 3-phosphoshikimate 1-carboxyvinyltransferase (EC 2.5.1.19), encoded by Anaeroplasma_bactoclasticum_ATCC_27112__.RAST.CDS.1317.
- 5-O-(1-Carboxyvinyl)-3-phosphoshikimate => chorismate + hydrogenphosphate in the cytosol. chorismate synthase (EC 4.2.3.5), encoded by Anaeroplasma_bactoclasticum_ATCC_27112__.RAST.CDS.1315.
- L-Arogenate + Oxaloacetate <=> L-aspartate + Prephenate in the cytosol. L-arogenate:2-oxoglutarate aminotransferase (EC 2.6.1.57), encoded by Anaeroplasma_bactoclasticum_ATCC_27112__.RAST.CDS.18 or Anaeroplasma_bactoclasticum_ATCC_27112__.RAST.CDS.464.
- 2-Oxoglutarate + L-phenylalanine <=> L-glutamate + keto-phenylpyruvate in the cytosol. Phenylalanine Transaminase (EC 2.6.1.1, 2.6.1.42, 2.6.1.5, 2.6.1.57, 2.6.1.58, 2.6.1.9), encoded by (Anaeroplasma_bactoclasticum_ATCC_27112__.RAST.CDS.464 or Anaeroplasma_bactoclasticum_ATCC_27112__.RAST.CDS.18) or (unknown gene and Anaeroplasma_bactoclasticum_ATCC_27112__.RAST.CDS.1253).

Genes: Anaeroplasma_bactoclasticum_ATCC_27112__.RAST.CDS.1315, Anaeroplasma_bactoclasticum_ATCC_27112__.RAST.CDS.290, Anaeroplasma_bactoclasticum_ATCC_27112__.RAST.CDS.1318, Anaeroplasma_bactoclasticum_ATCC_27112__.RAST.CDS.923, Anaeroplasma_bactoclasticum_ATCC_27112__.RAST.CDS.18, Anaeroplasma_bactoclasticum_ATCC_27112__.RAST.CDS.464, Anaeroplasma_bactoclasticum_ATCC_27112__.RAST.CDS.1253, Anaeroplasma_bactoclasticum_ATCC_27112__.RAST.CDS.1317, Anaeroplasma_bactoclasticum_ATCC_27112__.RAST.CDS.924